A KEGG organism pathway
Organism: Natrialba magadii (Prokaryotes > Archaea > Methanobacteriota > Natrialba)
The steps and any description are KEGG's general ones. This genome's genes are matched to them by orthology.

[Reactions]
Succinate <=> Fumarate. Quinone + Succinate <=> Hydroquinone + Fumarate (R02164, EC 1.3.5.1). Catalysed by succinate dehydrogenase flavoprotein subunit: sdhA (Nmag_3128); succinate dehydrogenase iron-sulfur subunit: sdhB (Nmag_3127); succinate dehydrogenase cytochrome b subunit: sdhC (Nmag_3125).
Fumarate <=> (S)-Malate. (S)-Malate <=> Fumarate + H2O (R01082, EC 4.2.1.2). Catalysed by fumarate hydratase, class II: fumC (Nmag_3595).
Acetyl-CoA => Pyruvate. 2 Reduced ferredoxin + Acetyl-CoA + CO2 + 2 H+ <=> 2 Oxidized ferredoxin + Pyruvate + CoA (R01196, EC 1.2.7.1). Catalysed by pyruvate ferredoxin oxidoreductase alpha subunit: porA (Nmag_2383); pyruvate ferredoxin oxidoreductase beta subunit: porB (Nmag_2382).
Pyruvate => Phosphoenolpyruvate. ATP + Pyruvate + H2O <=> AMP + Phosphoenolpyruvate + Orthophosphate (R00199, EC 2.7.9.2). Catalysed by pyruvate, water dikinase: ppsA1 (Nmag_2598), ppsA2 (Nmag_3829).
Phosphoenolpyruvate => Oxaloacetate. Orthophosphate + Oxaloacetate <=> H2O + Phosphoenolpyruvate + CO2 (R00345, EC 4.1.1.31). Catalysed by phosphoenolpyruvate carboxylase: ppc (Nmag_0472).
Oxaloacetate => (S)-Malate. (S)-Malate + NAD+ <=> Oxaloacetate + NADH + H+ (R00342, EC 1.1.1.37). Catalysed by malate dehydrogenase: mdh (Nmag_1974).

This pathway is Carbon fixation pathways in prokaryotes - Natrialba magadii.
KEGG pathway nmg00720
Class: Metabolism > Energy metabolism
